# RNA processing > mRNA silencing > miRNA pathway > HYL1-interacting scaffold factor (CARP9)

Organism: Zea mays
Source: MapMan bin assignment (PLAZA 5.0)

Genes assigned to this bin (3):
- LOC103631822 (serine-aspartate repeat-containing protein F)
- Zm00001eb401540
- Zm00001eb424050

Identifier: 16.9.2.4
Parent bin: RNA processing > mRNA silencing > miRNA pathway
